A KEGG organism pathway
Organism: Mycoplasma yeatsii (Prokaryotes > Bacteria > Mycoplasmatota > Mycoplasma)
Derived from the reference map by orthology, which does not show that the pathway is active here.

Genes
* secDF (MYE_01620): bifunctional preprotein translocase subunit SecD/SecF [K12257]
* secG (MYE_02380): preprotein translocase subunit SecG [K03075]
* secY (MYE_03425): preprotein translocase subunit SecY [K03076]
* yidC (MYE_03945): preprotein translocase subunit YidC [K03217]
* secA (MYE_00755): preprotein translocase subunit SecA [K03070; EC 7.4.2.8]
* ftsY (MYE_02665): signal recognition particle docking protein FtsY [K03110]
* ffh (MYE_01825): signal recognition particle protein [K03106; EC 3.6.5.4]
* traG (MYE_00260): TraG/TraD family membrane protein [K03205; EC 7.4.2.8]

The pathway described above: Bacterial secretion system - Mycoplasma yeatsii
KEGG pathway myt03070
Class: Environmental Information Processing > Membrane transport
